Biosynthesis of various plant secondary metabolites - Citrobacter telavivensis
KEGG pathway ctel00999
Organism: Citrobacter telavivensis (Prokaryotes > Bacteria > Enterobacteria > Citrobacter)
Projected from a reference pathway through KEGG orthologs, so not all of it need apply to this organism.
Class: Metabolism > Biosynthesis of other secondary metabolites

Reactions:
- L-Methionine => S-Adenosyl-L-methionine. Orthophosphate + Diphosphate + S-Adenosyl-L-methionine <=> ATP + L-Methionine + H2O (R00177, EC 2.5.1.6). Catalysed by S-adenosylmethionine synthetase: metK (GBC03_26060).
- cis-beta-D-Glucosyl-2-hydroxycinnamate => cis-2-Hydroxycinnamate. cis-beta-D-Glucosyl-2-hydroxycinnamate + H2O <=> cis-2-Hydroxycinnamate + D-Glucose (R04998, EC 3.2.1.21). Catalysed by beta-glucosidase: bglX (GBC03_13705).
- 3-Dehydroshikimate => 3,5-Dehydroshikimate. 3-Dehydroshikimate + NADP+ <=> 3,5-Dehydroshikimate + NADPH + H+ (R12885, EC 1.1.1.25). Catalysed by shikimate dehydrogenase: aroE (GBC03_02170).
